UDP-alpha-D-xylose biosynthesis in Marinobacter panjinensis

Class: Nucleotide-sugar biosynthesis. Proteins placed by automatic annotation (unreviewed entries).

Other members. Genes: FDP08_03800 (A0A4U6R371)
